Organism: Thermosipho atlanticus DSM 15807. Proteins placed by automatic annotation (unreviewed entries).

Sub-pathway: (R)-pantoate from 3-methyl-2-oxobutanoate
Step 1 of 2: 3-methyl-2-oxobutanoate hydroxymethyltransferase (EC 2.1.2.11). Genes: panB (SAMN02745199_0077, A0A1M5QQY1)
  (6R)-5,10-methylene-5,6,7,8-tetrahydrofolate + 3-methyl-2-oxobutanoate + H2O = 2-dehydropantoate + (6S)-5,6,7,8-tetrahydrofolate [RHEA:11824]

Sub-pathway: beta-alanine from L-aspartate
Step 1 of 1: aspartate 1-decarboxylase (EC 4.1.1.11). Genes: panD (SAMN02745199_0611, A0A1M5RTA1)
  L-aspartate + H(+) = beta-alanine + CO2 [RHEA:19497]

Sub-pathway: (R)-pantothenate from (R)-pantoate and beta-alanine
Step 1 of 1: pantoate--beta-alanine ligase (AMP-forming) (EC 6.3.2.1). Genes: panC (SAMN02745199_0401, A0A1M5R927)
  (R)-pantoate + beta-alanine + ATP = (R)-pantothenate + AMP + diphosphate + H(+) [RHEA:10912]

Pathway: (R)-pantothenate biosynthesis (cofactor biosynthesis) in Thermosipho atlanticus DSM 15807.
